FoF1-type ATP synthase in Zoogloeaceae bacteirum Par-f-2

Genome GCA_003054515.1 (Betaproteobacteria); 8 of 12 orthologous groups present.

- AtpA, FoF1-type ATP synthase, alpha subunit (COG0056; EC 7.1.2.2): C3497_13280 (AVZ80284.1, 512 aa)
- AtpD, FoF1-type ATP synthase, beta subunit (COG0055; EC 7.1.2.2): C3497_13270 (AVZ80282.1, 466 aa)
- AtpG, FoF1-type ATP synthase, gamma subunit (COG0224; EC 7.1.2.2): C3497_13275 (AVZ80283.1, 289 aa)
- AtpH, FoF1-type ATP synthase, delta subunit (COG0712; EC 7.1.2.2): C3497_13285 (AVZ80285.1, 178 aa)
- AtpC, FoF1-type ATP synthase, epsilon subunit (COG0355; EC 7.1.2.2): C3497_13265 (AVZ80281.1, 141 aa)
- AtpB, FoF1-type ATP synthase, membrane subunit a (COG0356; EC 7.1.2.2): C3497_13300 (AVZ80288.1, 281 aa)
- AtpF, FoF1-type ATP synthase, membrane subunit b or b' (COG0711; EC 7.1.2.2): C3497_13290 (AVZ80286.1, 157 aa)
- AtpE, FoF1-type ATP synthase, membrane subunit c/Archaeal/vacuolar-type H+-ATPase, subunit K (COG0636; EC 7.1.2.2): C3497_13295 (AVZ80287.1, 81 aa)
Not found in this genome: AtpI (COG3312), AtpZ (COG5336), Atp1 (COG5756), AtpR (COG5757)
